Organism: Robbsia andropogonis. Proteins placed by automatic annotation (unreviewed entries).

Member: phosphatidylglycerol--prolipoprotein diacylglyceryl transferase (EC 2.5.1.145). Genes: lgt (WM40_00095, A0A0F5K6H4)
  L-cysteinyl-[prolipoprotein] + a 1,2-diacyl-sn-glycero-3-phospho-(1'-sn-glycerol) = an S-1,2-diacyl-sn-glyceryl-L-cysteinyl-[prolipoprotein] + sn-glycerol 1-phosphate + H(+) [RHEA:56712]

Pathway: lipoprotein biosynthesis (diacylglyceryl transfer) (protein modification) in Robbsia andropogonis.
